Lysine degradation in Eremothecium sinecaudum
Subsystem of Eremothecium_sinecaudum (Yeast-Species-GEMs, models), a genome-scale metabolic model of Eremothecium sinecaudum. It holds 15 reactions and 8 genes.

1. acetyl-CoA C-acetyltransferase, EC 2.3.1.9
   2 acetyl-CoA <-> acetoacetyl-CoA + CoA  (cytoplasm)
   Genes: A0A0X8HRE7_9SACH

2. acetyl-CoA C-acetyltransferase, EC 2.3.1.9
   2 acetyl-CoA <-> acetoacetyl-CoA + CoA  (mitochondrion)
   Genes: A0A0X8HRE7_9SACH

3. aldehyde dehydrogenase (acetylaldehyde, NAD), EC 1.2.1.5
   acetaldehyde + H2O + NAD -> acetate + 2 H+ + NADH  (mitochondrion)
   Genes: A0A0X8HR92_9SACH

4. aldehyde dehydrogenase (acetylaldehyde, NADP), EC 1.2.1.5
   acetaldehyde + H2O + NADP(+) -> acetate + 2 H+ + NADPH  (mitochondrion)
   Genes: A0A0X8HR92_9SACH

5. aldehyde dehydrogenase (indole-3-acetaldehyde, NAD), EC 1.2.1.5
   H2O + indol-3-ylacetaldehyde + NAD -> 2 H+ + indole-3-acetate + NADH  (mitochondrion)
   Genes: A0A0X8HR92_9SACH

6. aldehyde dehydrogenase (indole-3-acetaldehyde, NADP), EC 1.2.1.5
   H2O + indol-3-ylacetaldehyde + NADP(+) -> 2 H+ + indole-3-acetate + NADPH  (mitochondrion)
   Genes: A0A0X8HR92_9SACH

7. Aminobutyraldehyde dehydrogenase, EC 1.2.1.5
   4-aminobutanal + H2O + NAD -> gamma-aminobutyrate + 2 H+ + NADH  (mitochondrion)
   Genes: A0A0X8HR92_9SACH

8. saccharopine dehydrogenase (NADP, L-glutamate forming), EC 1.5.1.10
   H+ + L-allysine + L-glutamate + NADPH -> H2O + L-saccharopine + NADP(+)  (cytoplasm)
   Genes: A0A109UZC6_9SACH

9. saccharopine dehydrogenase (NAD, L-lysine forming), EC 1.5.1.7
   H2O + L-saccharopine + NAD -> 2-oxoglutarate + H+ + L-lysine + NADH  (cytoplasm)
   Genes: A0A0X8HT17_9SACH

10. aldehyde dehydrogenase (acetaldehyde, NADP), EC 1.2.1.4
   acetaldehyde + H2O + NADP(+) -> acetate + 2 H+ + NADPH  (cytoplasm)
   Genes: A0A0X8HR92_9SACH

11. aldehyde dehydrogenase (indole-3-acetaldehyde, NADP), EC 1.2.1.4
   H2O + indol-3-ylacetaldehyde + NADP(+) -> 2 H+ + indole-3-acetate + NADPH  (cytoplasm)
   Genes: A0A0X8HR92_9SACH

12. succinate-semialdehyde dehydrogenase (NADP), EC 1.2.1.16
   H2O + NADP(+) + succinic semialdehyde -> 2 H+ + NADPH + succinate  (cytoplasm)
   Genes: A0A109UYA4_9SACH

13. glycine-cleavage complex (lipoamide), EC 1.2.4.2, 1.4.4.2, 1.8.1.4, 2.1.2.10, 2.3.1.61
   dihydrolipoamide + NAD -> H+ + lipoamide + NADH  (mitochondrion)
   Genes: A0A109UWQ3_9SACH and A0A0X8HRS7_9SACH and A0A120K1S2_9SACH

14. oxoglutarate dehydrogenase (lipoamide), EC 1.2.4.2, 1.8.1.4, 2.3.1.61
   2-oxoglutarate + H+ + lipoamide -> CO2 + S(8)-succinyldihydrolipoamide  (mitochondrion)
   Genes: A0A109UWQ3_9SACH and A0A0X8HRS7_9SACH and A0A120K1S2_9SACH

15. oxoglutarate dehydrogenase (dihydrolipoamide S-succinyltransferase), EC 1.2.4.2, 1.8.1.4, 2.3.1.61
   CoA + S(8)-succinyldihydrolipoamide -> dihydrolipoamide + succinyl-CoA  (mitochondrion)
   Genes: A0A109UWQ3_9SACH and A0A0X8HRS7_9SACH and A0A120K1S2_9SACH

Genes: A0A0X8HRE7_9SACH, A0A0X8HR92_9SACH, A0A109UWQ3_9SACH, A0A0X8HRS7_9SACH, A0A120K1S2_9SACH, A0A0X8HT17_9SACH, A0A109UZC6_9SACH, A0A109UYA4_9SACH